D-alanine biosynthesis in Pedobacter cryoconitis

Class: Amino-acid biosynthesis. Proteins placed by automatic annotation (unreviewed entries).

Sub-pathway: D-alanine from L-alanine
Step 1 of 1: alanine racemase (EC 5.1.1.1). Genes: AY601_0302 (A0A127V7P3)
  L-alanine = D-alanine [RHEA:20249]
